MapMan bin: Cell cycle organisation > organelle division > plastid division > peptidoglycan system > UDP-N-acetylmuramic acid pentapeptide formation > D-alanine:D-alanine ligase (DDL)
Species: Calamus simplicifolius
Database: MapMan bin assignment (PLAZA 5.0)
Identifier: 13.6.1.8.2.5
Parent bin: Cell cycle organisation > organelle division > plastid division > peptidoglycan system > UDP-N-acetylmuramic acid pentapeptide formation

Genes assigned to this bin (1):
- CALSI_Maker00001336
